Organism: Actinidia chinensis
Source: MapMan bin assignment (PLAZA 5.0)

Genes assigned to this bin (1):
- Actinidia25088

MapMan bin: Coenzyme metabolism > thiamine pyrophosphate biosynthesis > thiazole biosynthesis > hydoxyethylthiazole kinase
Identifier: 7.2.2.2
Parent bin: Coenzyme metabolism > thiamine pyrophosphate biosynthesis > thiazole biosynthesis
